A KEGG organism pathway
Organism: Methylotenera mobilis (Prokaryotes > Bacteria > Betaproteobacteria > Methylotenera)
Projected from a reference pathway through KEGG orthologs, so not all of it need apply to this organism.

## Genes
  Mmol_0890: RNA chaperone Hfq [K03666]
  Mmol_2237: anthranilate synthase component I [K01657; EC 4.1.3.27]
  Mmol_2172: glutamine amidotransferase of anthranilate synthase [K01658; EC 4.1.3.27]
  Mmol_1035: rhamnosyltransferase [K12990; EC 2.4.1.-]
  Mmol_2124: phospho-2-dehydro-3-deoxyheptonate aldolase [K01626; EC 2.5.1.54]
  Mmol_1266: flagellar transcriptional activator [K02403]
  Mmol_1855: flagellar transcriptional activator [K02403]
  Mmol_1265: flagellar transcriptional activator FlhC [K02402]
  Mmol_1451: two component transcriptional regulator, winged helix family [K07667]
  Mmol_0039: AMP-dependent synthetase and ligase [K01897; EC 6.2.1.3]
  Mmol_0907: response regulator receiver modulated metal dependent phosphohydrolase [K13815]
  Mmol_1557: riboflavin biosynthesis protein RibD [K11752; EC 3.5.4.26, 1.1.1.193]
  Mmol_0007: RND efflux system, outer membrane lipoprotein, NodT family [K18139]
  Mmol_0887: RND efflux system, outer membrane lipoprotein, NodT family [K18139]
  Mmol_1664: RND efflux system, outer membrane lipoprotein, NodT family [K18139]
  Mmol_2293: RND efflux system, outer membrane lipoprotein, NodT family [K18139]
  Mmol_0723: extracellular solute-binding protein family 5 [K02035]
  Mmol_1309: extracellular solute-binding protein family 5 [K02035]
  Mmol_0725: binding-protein-dependent transport systems inner membrane component [K02033]
  Mmol_1310: binding-protein-dependent transport systems inner membrane component [K02033]
  Mmol_0726: binding-protein-dependent transport systems inner membrane component [K02034]
  Mmol_1311: binding-protein-dependent transport systems inner membrane component [K02034]
  Mmol_0870: ABC transporter related [K02032]
  Mmol_2346: 60 kDa inner membrane insertion protein [K03217]
  Mmol_0332: preprotein translocase, SecE subunit [K03073]
  Mmol_1607: preprotein translocase, SecG subunit [K03075]
  Mmol_0365: preprotein translocase, SecY subunit [K03076]
  Mmol_1936: preprotein translocase, YajC subunit [K03210]
  Mmol_1969: preprotein translocase, SecA subunit [K03070; EC 7.4.2.8]
  Mmol_1752: signal recognition particle-docking protein FtsY [K03110]
  Mmol_0567: protein-export protein SecB [K03071]
  Mmol_1927: signal recognition particle protein [K03106; EC 3.6.5.4]

The pathway described above: Quorum sensing - Methylotenera mobilis
KEGG pathway mmb02024
Class: Cellular Processes > Cellular community - prokaryotes
